Pathway: Glyoxylate and dicarboxylate metabolism - Rhizobium johnstonii
KEGG pathway rle00630
Organism: Rhizobium johnstonii (Prokaryotes > Bacteria > Alphaproteobacteria > Rhizobium)
Derived from the reference map by orthology, which does not show that the pathway is active here.
Class: Metabolism > Carbohydrate metabolism

Glyoxylate cycle (module M00012, complete in this genome):
Step 1: Acetyl-CoA + Oxaloacetate <=> Citrate. Citrate + CoA <=> Acetyl-CoA + H2O + Oxaloacetate (R00351, EC 2.3.3.1). Catalysed by citrate synthase: ccsA (RL2234), citZ (RL2509), gltA2 (RL2508).
Step 2: Citrate <=> cis-Aconitate. Citrate <=> cis-Aconitate + H2O (R01325, EC 4.2.1.3). Catalysed by aconitate hydratase: acnA (RL4536).
Step 3: cis-Aconitate <=> Isocitrate. Isocitrate <=> cis-Aconitate + H2O (R01900, EC 4.2.1.3). Catalysed by aconitate hydratase: acnA.
Step 4: Isocitrate => Glyoxylate. Isocitrate <=> Succinate + Glyoxylate (R00479, EC 4.1.3.1). Catalysed by isocitrate/methylisocitrate lyase: aceA (RL0761).
Step 5: Acetyl-CoA + Glyoxylate <=> (S)-Malate. (S)-Malate + CoA <=> Acetyl-CoA + H2O + Glyoxylate (R00472, EC 2.3.3.9). Catalysed by malate synthase: glcB (RL0054).
Step 6: (S)-Malate <=> Oxaloacetate. (S)-Malate + NAD+ <=> Oxaloacetate + NADH + H+ (R00342, EC 1.1.1.37). Catalysed by malate dehydrogenase: mdh (RL4439).

Propanoyl-CoA metabolism, propanoyl-CoA => succinyl-CoA (module M00741, complete in this genome):
Step 1: Propanoyl-CoA => (S)-Methylmalonyl-CoA. ATP + Propanoyl-CoA + HCO3- <=> ADP + Orthophosphate + (S)-Methylmalonyl-CoA (R01859, EC 6.4.1.3). Catalysed by propionyl-CoA carboxylase alpha subunit: pccA (RL2558); propionyl-CoA carboxylase beta subunit: pccB (RL2563).
Step 2: (S)-Methylmalonyl-CoA => (R)-Methylmalonyl-CoA. (R)-Methylmalonyl-CoA <=> (S)-Methylmalonyl-CoA (R02765, EC 5.1.99.1). Catalysed by methylmalonyl-CoA/ethylmalonyl-CoA epimerase: RL1717.
Step 3: (R)-Methylmalonyl-CoA <=> Succinyl-CoA (R00833, EC 5.4.99.2). Catalysed by methylmalonyl-CoA mutase: pRL90299.

Further reactions:
Acetyl-CoA => Acetoacetyl-CoA. 2 Acetyl-CoA <=> CoA + Acetoacetyl-CoA (R00238, EC 2.3.1.9). Catalysed by acetyl-CoA C-acetyltransferase: phaA (RL4621), pRL120369, pRL100301, RL0592.
Acetoacetyl-CoA => (R)-3-Hydroxybutanoyl-CoA. (R)-3-Hydroxybutanoyl-CoA + NADP+ <=> Acetoacetyl-CoA + NADPH + H+ (R01977, EC 1.1.1.36). Catalysed by acetoacetyl-CoA reductase: phaB (RL4620).
(2S)-Ethylmalonyl-CoA <=> (2R)-Ethylmalonyl-CoA (R09979, EC 5.1.99.1). Catalysed by methylmalonyl-CoA/ethylmalonyl-CoA epimerase: RL1717.
2-Phosphoglycolate => Glycolate. 2-Phosphoglycolate + H2O <=> Glycolate + Orthophosphate (R01334, EC 3.1.3.18). Catalysed by phosphoglycolate phosphatase: RL2699, RL2566, gph (RL0903).
Glycolate + Oxygen <=> Glyoxylate + Hydrogen peroxide (R00475, EC 1.1.3.15). Catalysed by glycolate dehydrogenase FAD-linked subunit: glcD (RL0864); glycolate dehydrogenase FAD-binding subunit: glcE (RL0865); glycolate dehydrogenase iron-sulfur subunit: glcF (RL0866).
Hydrogen peroxide => Oxygen. 2 Hydrogen peroxide <=> Oxygen + 2 H2O (R00009, EC 1.11.1.6). Catalysed by catalase: katE (RL2024).
Glycine => L-Serine. 5,10-Methylenetetrahydrofolate + Glycine + H2O <=> Tetrahydrofolate + L-Serine (R00945, EC 2.1.2.1). Catalysed by glycine hydroxymethyltransferase: glyA (RL1620).
Hydroxypyruvate => D-Glycerate. D-Glycerate + NAD+ <=> Hydroxypyruvate + NADH + H+ (R01388, EC 1.1.1.26, 1.1.1.81). Catalysed by glyoxylate reductase: gyaR1 (RL0145); glyoxylate/hydroxypyruvate reductase: pRL120632, RL0189.
Hydroxypyruvate => D-Glycerate. D-Glycerate + NADP+ <=> Hydroxypyruvate + NADPH + H+ (R01392, EC 1.1.1.79, 1.1.1.81). Catalysed by glyoxylate/hydroxypyruvate reductase: pRL120632, RL0189.
Glycine => Ammonia. Glycine + Tetrahydrofolate + NAD+ <=> 5,10-Methylenetetrahydrofolate + Ammonia + CO2 + NADH + H+ (R01221, EC 1.4.1.27). Catalysed by glycine cleavage system P protein (glycine dehydrogenase): gcvP (RL2573); dihydrolipoyl dehydrogenase: RL2246, lpdA (RL4429), lpdV (pRL100306); glycine cleavage system T protein (aminomethyltransferase): gcvT (RL2572), pRL110541, pRL110552.
Formate <=> CO2. Formate + NAD+ <=> H+ + CO2 + NADH (R00519, EC 1.17.1.9). Catalysed by formate dehydrogenase major subunit: fdsA (RL4391); formate dehydrogenase iron-sulfur subunit: fdsB (RL4392); formate dehydrogenase subunit delta: RL4389; formate dehydrogenase subunit gamma: fdsG (RL4393).
Glycolate <=> Glyoxylate. Glycolate + NADP+ <=> Glyoxylate + NADPH + H+ (R00465, EC 1.1.1.79). Catalysed by glyoxylate/hydroxypyruvate reductase: pRL120632, RL0189.
Glycolate => Glyoxylate. Glycolate + Acceptor <=> Glyoxylate + Reduced acceptor (R00476, EC 1.1.99.14). Catalysed by glycolate dehydrogenase FAD-linked subunit: glcD; glycolate dehydrogenase FAD-binding subunit: glcE; glycolate dehydrogenase iron-sulfur subunit: glcF.
Glycolate <=> Glyoxylate. Glycolate + NAD+ <=> Glyoxylate + NADH + H+ (R00717, EC 1.1.1.26). Catalysed by glyoxylate reductase: gyaR1.
L-Glutamate => L-Glutamine. ATP + L-Glutamate + Ammonia <=> ADP + Orthophosphate + L-Glutamine (R00253, EC 6.3.1.2). Catalysed by glutamine synthetase: RL1466, glnA (RL2392), glnII (RL3549), RL3346, RL0755, glnT (pRL110554).
Hydroxypyruvate <=> 2-Hydroxy-3-oxopropanoate (R01394, EC 5.3.1.22). Catalysed by hydroxypyruvate isomerase: RL3792, RL3799.
D-Glycerate <=> 2-Hydroxy-3-oxopropanoate. D-Glycerate + NAD+ <=> 2-Hydroxy-3-oxopropanoate + NADH + H+ (R01745, EC 1.1.1.60). Catalysed by 2-hydroxy-3-oxopropionate reductase: RL3800, RL3773, RL2772, pRL100393.
D-Glycerate <=> 2-Hydroxy-3-oxopropanoate. D-Glycerate + NADP+ <=> 2-Hydroxy-3-oxopropanoate + NADPH + H+ (R01747, EC 1.1.1.60). Catalysed by 2-hydroxy-3-oxopropionate reductase: RL3800, RL3773, RL2772, pRL100393.
D-Glycerate => 2-Phospho-D-glycerate. D-Glycerate + ATP <=> 2-Phospho-D-glycerate + ADP (R08572, EC 2.7.1.165). Catalysed by glycerate 2-kinase: RL2008, RL0994.
Acetate => Acetyl-CoA. ATP + Acetate + CoA <=> AMP + Diphosphate + Acetyl-CoA (R00235, EC 6.2.1.1). Catalysed by acetyl-CoA synthetase: acs (RL4727), acsA2 (pRL80044), acsA3 (pRL100121), acsA4 (RL4301).
4-Hydroxy-2-oxoglutarate <=> Pyruvate + Glyoxylate (R00470, EC 4.1.3.42). Catalysed by 2-dehydro-3-deoxyphosphogluconate aldolase / (4S)-4-hydroxy-2-oxoglutarate aldolase: eda (RL4162).
N-Formylderivatives => Formate. Formamide + H2O <=> Formate + Ammonia (R00524, EC 3.5.1.49). Catalysed by formamidase: amiF (pRL100351).
N-Formylderivatives => Formate. N-Formyl-L-glutamate + H2O <=> Formate + L-Glutamate (R00525, EC 3.5.1.68). Catalysed by N-formylglutamate deformylase: pRL110204.
N-Formylderivatives => Formate. 10-Formyltetrahydrofolate + H2O <=> Formate + Tetrahydrofolate (R00944, EC 3.5.1.10). Catalysed by formyltetrahydrofolate deformylase: purU (pRL110553), purU (RL0233).
meso-Tartaric acid <=> 2-Hydroxy-3-oxosuccinate. meso-Tartaric acid + NAD+ <=> 2-Hydroxy-3-oxosuccinate + NADH + H+ (R02545, EC 1.1.1.93). Catalysed by tartrate dehydrogenase/decarboxylase / D-malate dehydrogenase: pRL120629, RL0995, ttuC (pRL110153).
(R,R)-Tartaric acid <=> 2-Hydroxy-3-oxosuccinate. (R,R)-Tartaric acid + NAD+ <=> 2-Hydroxy-3-oxosuccinate + NADH + H+ (R06180, EC 1.1.1.93). Catalysed by tartrate dehydrogenase/decarboxylase / D-malate dehydrogenase: pRL120629, RL0995, ttuC.

Compounds on the reference map, across all species:
Oxygen; CO2; Ammonia; Pyruvate; Acetyl-CoA; L-Glutamate; 2-Oxoglutarate; Hydrogen peroxide; Acetate; Oxaloacetate; Glycine; Succinate; Glyoxylate; Formate; L-Glutamine; L-Serine; Succinyl-CoA; Propanoyl-CoA; Glycerone phosphate; Butanoyl-CoA; (S)-Malate; Citrate; Glycolate; Hydroxypyruvate; 3-Phospho-D-glycerate; Oxalate; D-Glycerate; Glycolaldehyde; Isocitrate; Oxalyl-CoA; Acetoacetyl-CoA; cis-Aconitate; meso-Tartaric acid; 2-Phospho-D-glycerate; (S)-Methylmalonyl-CoA; Formyl-CoA; Crotonoyl-CoA; Pentanoyl-CoA; (R,R)-Tartaric acid; Dihydroxyfumarate; 2-Phosphoglycolate; 4-Hydroxy-2-oxoglutarate; 2-Hydroxy-3-oxopropanoate; D-Ribulose 1,5-bisphosphate; (R)-Methylmalonyl-CoA; Ethylene glycol; Mesaconate; 3-Ethylmalate; 3-Oxalomalate; 3-Propylmalate; Formyl phosphate; 2-Hydroxy-3-oxoadipate; 2-Hydroxy-3-oxosuccinate; trans-2,3-Epoxysuccinate; (R)-3-Hydroxybutanoyl-CoA; L-threo-3-Methylaspartate; L-Malyl-CoA; L-erythro-3-Methylmalyl-CoA; 2-Methylfumaryl-CoA; N-Formylderivatives; (2S)-Ethylmalonyl-CoA; (2S)-Methylsuccinyl-CoA; (2R)-Ethylmalonyl-CoA; D-Ribulose 1-phosphate

Modules complete in this genome:
Glyoxylate cycle (M00012)
Propanoyl-CoA metabolism, propanoyl-CoA => succinyl-CoA (M00741)
Glycine cleavage system (M00621)

Related pathways:
Glycolysis / Gluconeogenesis; Citrate cycle (TCA cycle); Pentose phosphate pathway; Ascorbate and aldarate metabolism; Fatty acid degradation; Purine metabolism; Alanine, aspartate and glutamate metabolism; Glycine, serine and threonine metabolism; Pyruvate metabolism; Carbon fixation by Calvin cycle; Vitamin B6 metabolism; Nitrogen metabolism
